N(7)-methylguanine-tRNA biosynthesis in Promicromonospora citrea

Class: tRNA modification. Proteins placed by automatic annotation (unreviewed entries).

Member: tRNA (guanine(46)-N(7))-methyltransferase (EC 2.1.1.33). Genes: trmB (GCM10010102_22070, A0A8H9GIK3)
  guanosine(46) in tRNA + S-adenosyl-L-methionine = N(7)-methylguanosine(46) in tRNA + S-adenosyl-L-homocysteine [RHEA:42708]
